# Tyrosine metabolism - Bacillus cabrialesii
KEGG pathway bcab00350
Organism: Bacillus cabrialesii (Prokaryotes > Bacteria > Bacilli > Bacillus)
Projected from a reference pathway through KEGG orthologs, so not all of it need apply to this organism.
Class: Metabolism > Amino acid metabolism

Reactions:
- L-Tyrosine <=> 3-(4-Hydroxyphenyl)pyruvate. L-Tyrosine + 2-Oxoglutarate <=> 3-(4-Hydroxyphenyl)pyruvate + L-Glutamate (R00734, EC 2.6.1.1, 2.6.1.9). Catalysed by aspartate aminotransferase: aspB (EFK13_11345); histidinol-phosphate aminotransferase: hisC (EFK13_11470); aspartate aminotransferase: EFK13_05445.
- L-Tyrosine => 3-(4-Hydroxyphenyl)pyruvate. L-Tyrosine + H2O + Oxygen <=> 3-(4-Hydroxyphenyl)pyruvate + Ammonia + Hydrogen peroxide (R00729, EC 1.4.3.2). Catalysed by L-amino-acid oxidase: EFK13_10460.
- 4-Hydroxyphenylacetate => 3,4-Dihydroxyphenylacetate. 4-Hydroxyphenylacetate + Oxygen + NADH + H+ <=> 3,4-Dihydroxyphenylacetate + NAD+ + H2O (R02698, EC 1.14.14.9). Catalysed by 4-hydroxyphenylacetate 3-monooxygenase: hpaB (EFK13_10315).
- Succinate semialdehyde => Succinate. Succinate semialdehyde + NAD+ + H2O <=> Succinate + NADH + H+ (R00713, EC 1.2.1.16). Catalysed by succinate-semialdehyde dehydrogenase / glutarate-semialdehyde dehydrogenase: gabD (EFK13_02400).
- Succinate semialdehyde => Succinate. Succinate semialdehyde + NADP+ + H2O <=> Succinate + NADPH + H+ (R00714, EC 1.2.1.16, 1.2.1.79). Catalysed by succinate-semialdehyde dehydrogenase / glutarate-semialdehyde dehydrogenase: gabD.
- 3-Hydroxyphenylacetate => 3,4-Dihydroxyphenylacetate. 3-Hydroxyphenylacetate + Oxygen + NADH + H+ <=> 3,4-Dihydroxyphenylacetate + NAD+ + H2O (R03299, EC 1.14.14.9). Catalysed by 4-hydroxyphenylacetate 3-monooxygenase: hpaB.
- 3,4-Dihydroxyphenylethyleneglycol <=> 3,4-Dihydroxymandelaldehyde. 3,4-Dihydroxyphenylethyleneglycol + NAD+ <=> 3,4-Dihydroxymandelaldehyde + NADH + H+ (R04880, EC 1.1.1.1). Catalysed by S-(hydroxymethyl)glutathione dehydrogenase / alcohol dehydrogenase: EFK13_02095, EFK13_13665; alcohol dehydrogenase, propanol-preferring: adhP (EFK13_10470).
